A KEGG organism pathway
Organism: Herpailurus yagouaroundi (jaguarundi) (Eukaryotes > Animals > Mammals > Carnivora)
Genes are placed on KEGG's reference pathway by orthology. The organism may not use every step.

Reaction sequence 1
Step 1: (25S)-3alpha,7alpha,12alpha-Trihydroxy-5beta-cholestan-26-oyl-CoA => (24E)-3alpha,7alpha,12alpha-Trihydroxy-5beta-cholest-24-enoyl-CoA. (25S)-3alpha,7alpha,12alpha-Trihydroxy-5beta-cholestan-26-oyl-CoA + Acceptor <=> (24E)-3alpha,7alpha,12alpha-Trihydroxy-5beta-cholest-24-enoyl-CoA + Reduced acceptor (R08735, EC 1.17.99.3). Catalysed by 3alpha,7alpha,12alpha-trihydroxy-5beta-cholestanoyl-CoA 24-hydroxylase: ACOX2 (121016789).
Step 2: (24E)-3alpha,7alpha,12alpha-Trihydroxy-5beta-cholest-24-enoyl-CoA => (24R,25R)-3alpha,7alpha,12alpha,24-Tetrahydroxy-5beta-cholestanoyl-CoA. (24R,25R)-3alpha,7alpha,12alpha,24-Tetrahydroxy-5beta-cholestanoyl-CoA <=> (24E)-3alpha,7alpha,12alpha-Trihydroxy-5beta-cholest-24-enoyl-CoA + H2O (R04813, EC 4.2.1.107). Catalysed by (3R)-3-hydroxyacyl-CoA dehydrogenase / 3a,7a,12a-trihydroxy-5b-cholest-24-enoyl-CoA hydratase / enoyl-CoA hydratase 2: HSD17B4 (121010581).
Step 3: (24R,25R)-3alpha,7alpha,12alpha,24-Tetrahydroxy-5beta-cholestanoyl-CoA => 3alpha,7alpha,12alpha-Trihydroxy-5beta-24-oxocholestanoyl-CoA. (24R,25R)-3alpha,7alpha,12alpha,24-Tetrahydroxy-5beta-cholestanoyl-CoA + NAD+ <=> 3alpha,7alpha,12alpha-Trihydroxy-5beta-24-oxocholestanoyl-CoA + NADH + H+ (R04812, EC 1.1.1.-). Catalysed by (3R)-3-hydroxyacyl-CoA dehydrogenase / 3a,7a,12a-trihydroxy-5b-cholest-24-enoyl-CoA hydratase / enoyl-CoA hydratase 2: HSD17B4.
Step 4: 3alpha,7alpha,12alpha-Trihydroxy-5beta-24-oxocholestanoyl-CoA => Choloyl-CoA. Propanoyl-CoA + Choloyl-CoA <=> CoA + 3alpha,7alpha,12alpha-Trihydroxy-5beta-24-oxocholestanoyl-CoA (R03719, EC 2.3.1.176). Catalysed by sterol carrier protein 2: SCP2 (121027139).
Step 5: New starting compound: (25S)-3alpha,7alpha-Dihydroxy-5beta-cholestanoyl-CoA => (24E)-3alpha,7alpha-Dihydroxy-5beta-cholest-24-enoyl-CoA. (25S)-3alpha,7alpha-Dihydroxy-5beta-cholestanoyl-CoA + Acceptor <=> (24E)-3alpha,7alpha-Dihydroxy-5beta-cholest-24-enoyl-CoA + Reduced acceptor (R08740, EC 1.17.99.3). Catalysed by 3alpha,7alpha,12alpha-trihydroxy-5beta-cholestanoyl-CoA 24-hydroxylase: ACOX2.
Step 6: (24E)-3alpha,7alpha-Dihydroxy-5beta-cholest-24-enoyl-CoA => (24R,25R)-3alpha,7alpha,24-Trihydroxy-5beta-cholestanoyl-CoA. (24E)-3alpha,7alpha-Dihydroxy-5beta-cholest-24-enoyl-CoA + H2O <=> (24R,25R)-3alpha,7alpha,24-Trihydroxy-5beta-cholestanoyl-CoA (R04809, EC 4.2.1.107). Catalysed by (3R)-3-hydroxyacyl-CoA dehydrogenase / 3a,7a,12a-trihydroxy-5b-cholest-24-enoyl-CoA hydratase / enoyl-CoA hydratase 2: HSD17B4.
Step 7: (24R,25R)-3alpha,7alpha,24-Trihydroxy-5beta-cholestanoyl-CoA => 3alpha,7alpha-Dihydroxy-5beta-24-oxocholestanoyl-CoA. (24R,25R)-3alpha,7alpha,24-Trihydroxy-5beta-cholestanoyl-CoA + NAD+ <=> 3alpha,7alpha-Dihydroxy-5beta-24-oxocholestanoyl-CoA + NADH + H+ (R04810, EC 1.1.1.-). Catalysed by (3R)-3-hydroxyacyl-CoA dehydrogenase / 3a,7a,12a-trihydroxy-5b-cholest-24-enoyl-CoA hydratase / enoyl-CoA hydratase 2: HSD17B4.
Step 8: 3alpha,7alpha-Dihydroxy-5beta-24-oxocholestanoyl-CoA => Chenodeoxycholoyl-CoA. Propanoyl-CoA + Chenodeoxycholoyl-CoA <=> CoA + 3alpha,7alpha-Dihydroxy-5beta-24-oxocholestanoyl-CoA (R04811, EC 2.3.1.176). Catalysed by sterol carrier protein 2: SCP2.

Reaction sequence 2
Step 1: Cholic acid => Choloyl-CoA. ATP + Cholic acid + CoA <=> AMP + Diphosphate + Choloyl-CoA (R02794, EC 6.2.1.7). Catalysed by solute carrier family 27 (fatty acid transporter), member 5: SLC27A5 (121023395).
Step 2: Choloyl-CoA => Taurocholate. Choloyl-CoA + Taurine <=> CoA + Taurocholate (R03720, EC 2.3.1.65). Catalysed by bile acid-CoA:amino acid N-acyltransferase: BAAT (121034756), 121034758.
Step 3: From the product of step 1: Choloyl-CoA => Glycocholate. Choloyl-CoA + Glycine <=> CoA + Glycocholate (R03718, EC 2.3.1.65). Catalysed by bile acid-CoA:amino acid N-acyltransferase: BAAT, 121034758.

Reaction sequence 3 (genes listed for only part of it)
Step 1: Cholesterol => 7alpha-Hydroxycholesterol. Cholesterol + Oxygen + [Reduced NADPH---hemoprotein reductase] <=> 7alpha-Hydroxycholesterol + [Oxidized NADPH---hemoprotein reductase] + H2O (R01463, EC 1.14.14.23). Catalysed by cholesterol 7alpha-monooxygenase: CYP7A1 (121038236).
Step 2: 7alpha-Hydroxycholesterol => 7alpha-Hydroxycholest-4-en-3-one. 7alpha-Hydroxycholesterol + NAD+ <=> 7alpha-Hydroxycholest-4-en-3-one + NADH + H+ (R04263, EC 1.1.1.181). Catalysed by cholest-5-ene-3beta,7alpha-diol 3beta-dehydrogenase: HSD3B7 (121022171).
Step 3: 7alpha-Hydroxycholest-4-en-3-one => 4-Cholesten-7alpha,12alpha-diol-3-one. 7alpha-Hydroxycholest-4-en-3-one + [Reduced NADPH---hemoprotein reductase] + Oxygen <=> 4-Cholesten-7alpha,12alpha-diol-3-one + [Oxidized NADPH---hemoprotein reductase] + H2O (R04826, EC 1.14.14.139). Catalysed by sterol 12-alpha-hydroxylase: CYP8B1 (121033533).
Step 4: 4-Cholesten-7alpha,12alpha-diol-3-one => 7alpha,12alpha-Dihydroxy-5beta-cholestan-3-one. 7alpha,12alpha-Dihydroxy-5beta-cholestan-3-one + NADP+ <=> 4-Cholesten-7alpha,12alpha-diol-3-one + NADPH + H+ (R04823, EC 1.3.1.3). Catalysed by 3-oxo-5-beta-steroid 4-dehydrogenase: AKR1D1 (121028274).
Step 5: 7alpha,12alpha-Dihydroxy-5beta-cholestan-3-one => 3alpha,7alpha,12alpha-Trihydroxy-5beta-cholestane. Reaction R04824 or R04825. No gene is listed for this step.
Step 6: 3alpha,7alpha,12alpha-Trihydroxy-5beta-cholestane => 3alpha,7alpha,12alpha,26-Tetrahydroxy-5beta-cholestane. 3alpha,7alpha,12alpha-Trihydroxy-5beta-cholestane + Oxygen + 2 H+ + 2 Reduced adrenal ferredoxin <=> 3alpha,7alpha,12alpha,26-Tetrahydroxy-5beta-cholestane + H2O + 2 Oxidized adrenal ferredoxin (R04807, EC 1.14.15.15). Catalysed by cholestanetriol 26-monooxygenase: CYP27A1 (121031077).
Step 7: 3alpha,7alpha,12alpha,26-Tetrahydroxy-5beta-cholestane <=> 3alpha,7alpha,12alpha-Trihydroxy-5beta-cholestan-26-al (R08759, EC 1.14.15.15). Catalysed by cholestanetriol 26-monooxygenase: CYP27A1.
Step 8: 3alpha,7alpha,12alpha-Trihydroxy-5beta-cholestan-26-al => 3alpha,7alpha,12alpha-Trihydroxy-5beta-cholestanoate. 3alpha,7alpha,12alpha-Trihydroxy-5beta-cholestan-26-al + Oxygen + 2 H+ + 2 Reduced adrenal ferredoxin <=> 3alpha,7alpha,12alpha-Trihydroxy-5beta-cholestanoate + H2O + 2 Oxidized adrenal ferredoxin (R08761, EC 1.14.15.15). Catalysed by cholestanetriol 26-monooxygenase: CYP27A1.
Step 9: 3alpha,7alpha,12alpha-Trihydroxy-5beta-cholestanoate => (25R)-3alpha,7alpha,12alpha-Trihydroxy-5beta-cholestan-26-oyl-CoA. 3alpha,7alpha,12alpha-Trihydroxy-5beta-cholestanoate + ATP + CoA <=> (25R)-3alpha,7alpha,12alpha-Trihydroxy-5beta-cholestan-26-oyl-CoA + AMP + Diphosphate (R08733, EC 6.2.1.7). Catalysed by solute carrier family 27 (fatty acid transporter), member 5: SLC27A5.
Step 10: (25R)-3alpha,7alpha,12alpha-Trihydroxy-5beta-cholestan-26-oyl-CoA <=> (25S)-3alpha,7alpha,12alpha-Trihydroxy-5beta-cholestan-26-oyl-CoA (R08734, EC 5.1.99.4). Catalysed by alpha-methylacyl-CoA racemase: AMACR (121043329).
Step 11: (25S)-3alpha,7alpha,12alpha-Trihydroxy-5beta-cholestan-26-oyl-CoA => (24E)-3alpha,7alpha,12alpha-Trihydroxy-5beta-cholest-24-enoyl-CoA. Reaction R08735 (ACOX2), as in step 1 of reaction sequence 1.
Step 12: (24E)-3alpha,7alpha,12alpha-Trihydroxy-5beta-cholest-24-enoyl-CoA => (24R,25R)-3alpha,7alpha,12alpha,24-Tetrahydroxy-5beta-cholestanoyl-CoA. Reaction R04813 (HSD17B4), as in step 2 of reaction sequence 1.
Step 13: (24R,25R)-3alpha,7alpha,12alpha,24-Tetrahydroxy-5beta-cholestanoyl-CoA => 3alpha,7alpha,12alpha-Trihydroxy-5beta-24-oxocholestanoyl-CoA. Reaction R04812 (HSD17B4), as in step 3 of reaction sequence 1.
Step 14: 3alpha,7alpha,12alpha-Trihydroxy-5beta-24-oxocholestanoyl-CoA => Choloyl-CoA. Reaction R03719 (SCP2), as in step 4 of reaction sequence 1.
Step 15: Choloyl-CoA => Cholic acid. Choloyl-CoA + H2O <=> Cholic acid + CoA (R07296, EC 3.1.2.27). Catalysed by bile acid-CoA:amino acid N-acyltransferase: BAAT, 121034758; acyl-CoA thioesterase 8: ACOT8 (121012110).
Step 16: From the product of step 2: 7alpha-Hydroxycholest-4-en-3-one => 7alpha-Hydroxy-5beta-cholestan-3-one. 7alpha-Hydroxy-5beta-cholestan-3-one + NADP+ <=> 7alpha-Hydroxycholest-4-en-3-one + NADPH + H+ (R04817, EC 1.3.1.3). Catalysed by 3-oxo-5-beta-steroid 4-dehydrogenase: AKR1D1.
Step 17: 7alpha-Hydroxy-5beta-cholestan-3-one => 3alpha,7alpha-Dihydroxy-5beta-cholestane. Reaction R04818 or R04819. No gene is listed for this step.
Step 18: 3alpha,7alpha-Dihydroxy-5beta-cholestane => 3alpha,7alpha,26-Trihydroxy-5beta-cholestane. 3alpha,7alpha-Dihydroxy-5beta-cholestane + Oxygen + 2 H+ + 2 Reduced adrenal ferredoxin <=> 3alpha,7alpha,26-Trihydroxy-5beta-cholestane + H2O + 2 Oxidized adrenal ferredoxin (R04806, EC 1.14.15.15). Catalysed by cholestanetriol 26-monooxygenase: CYP27A1.
Step 19: 3alpha,7alpha,26-Trihydroxy-5beta-cholestane <=> 3alpha,7alpha-Dihydroxy-5beta-cholestan-26-al (R08758, EC 1.14.15.15). Catalysed by cholestanetriol 26-monooxygenase: CYP27A1.
Step 20: 3alpha,7alpha-Dihydroxy-5beta-cholestan-26-al => 3alpha,7alpha-Dihydroxy-5beta-cholestanate. 3alpha,7alpha-Dihydroxy-5beta-cholestan-26-al + Oxygen + 2 H+ + 2 Reduced adrenal ferredoxin <=> 3alpha,7alpha-Dihydroxy-5beta-cholestanate + H2O + 2 Oxidized adrenal ferredoxin (R08760, EC 1.14.15.15). Catalysed by cholestanetriol 26-monooxygenase: CYP27A1.
Step 21: 3alpha,7alpha-Dihydroxy-5beta-cholestanate => (25R)-3alpha,7alpha-Dihydroxy-5beta-cholestanoyl-CoA. 3alpha,7alpha-Dihydroxy-5beta-cholestanate + ATP + CoA <=> (25R)-3alpha,7alpha-Dihydroxy-5beta-cholestanoyl-CoA + AMP + Diphosphate (R08738, EC 6.2.1.7). Catalysed by solute carrier family 27 (fatty acid transporter), member 5: SLC27A5.
Step 22: (25R)-3alpha,7alpha-Dihydroxy-5beta-cholestanoyl-CoA <=> (25S)-3alpha,7alpha-Dihydroxy-5beta-cholestanoyl-CoA (R08739, EC 5.1.99.4). Catalysed by alpha-methylacyl-CoA racemase: AMACR.
Step 23: (25S)-3alpha,7alpha-Dihydroxy-5beta-cholestanoyl-CoA => (24E)-3alpha,7alpha-Dihydroxy-5beta-cholest-24-enoyl-CoA. Reaction R08740 (ACOX2), as in step 5 of reaction sequence 1.
Step 24: (24E)-3alpha,7alpha-Dihydroxy-5beta-cholest-24-enoyl-CoA => (24R,25R)-3alpha,7alpha,24-Trihydroxy-5beta-cholestanoyl-CoA. Reaction R04809 (HSD17B4), as in step 6 of reaction sequence 1.
Step 25: (24R,25R)-3alpha,7alpha,24-Trihydroxy-5beta-cholestanoyl-CoA => 3alpha,7alpha-Dihydroxy-5beta-24-oxocholestanoyl-CoA. Reaction R04810 (HSD17B4), as in step 7 of reaction sequence 1.
Step 26: 3alpha,7alpha-Dihydroxy-5beta-24-oxocholestanoyl-CoA => Chenodeoxycholoyl-CoA. Reaction R04811 (SCP2), as in step 8 of reaction sequence 1.
Step 27: Chenodeoxycholoyl-CoA => Chenodeoxycholate. Chenodeoxycholate + CoA <=> Chenodeoxycholoyl-CoA + H2O (R03974, EC 3.1.2.27). Catalysed by bile acid-CoA:amino acid N-acyltransferase: BAAT, 121034758; acyl-CoA thioesterase 8: ACOT8.

Further reactions
* Cholesterol => Cerebrosterol. Cholesterol + [Reduced NADPH---hemoprotein reductase] + Oxygen <=> Cerebrosterol + [Oxidized NADPH---hemoprotein reductase] + H2O (R07207, EC 1.14.14.25). Catalysed by cholesterol 24-hydroxylase: CYP46A1 (121032271).
* Cerebrosterol => (24S)-Cholest-5-ene-3beta,7alpha,24-triol. Cerebrosterol + [Reduced NADPH---hemoprotein reductase] + Oxygen <=> (24S)-Cholest-5-ene-3beta,7alpha,24-triol + [Oxidized NADPH---hemoprotein reductase] + H2O (R07208, EC 1.14.14.26). Catalysed by 24-hydroxycholesterol 7alpha-hydroxylase: CYP39A1 (121029540).
* (24S)-Cholest-5-ene-3beta,7alpha,24-triol => 7alpha,24-Dihydroxy-4-cholesten-3-one. (24S)-Cholest-5-ene-3beta,7alpha,24-triol + NAD+ <=> 7alpha,24-Dihydroxy-4-cholesten-3-one + NADH + H+ (R08721, EC 1.1.1.181). Catalysed by cholest-5-ene-3beta,7alpha-diol 3beta-dehydrogenase: HSD3B7.
* Cholesterol => 25-Hydroxycholesterol. Cholesterol + Reduced acceptor + Oxygen <=> 25-Hydroxycholesterol + Acceptor + H2O (R07218, EC 1.14.99.38). Catalysed by cholesterol 25-hydroxylase: CH25H (121016589).
* 25-Hydroxycholesterol => Cholest-5-ene-3beta,7alpha,25-triol. 25-Hydroxycholesterol + [Reduced NADPH---hemoprotein reductase] + Oxygen <=> Cholest-5-ene-3beta,7alpha,25-triol + [Oxidized NADPH---hemoprotein reductase] + H2O (R07209, EC 1.14.14.29). Catalysed by 25/26-hydroxycholesterol 7alpha-hydroxylase: CYP7B1 (121038192).
* Cholest-5-ene-3beta,7alpha,25-triol => 7alpha,25-Dihydroxy-4-cholesten-3-one. Cholest-5-ene-3beta,7alpha,25-triol + NAD+ <=> 7alpha,25-Dihydroxy-4-cholesten-3-one + NADH + H+ (R08723, EC 1.1.1.181). Catalysed by cholest-5-ene-3beta,7alpha-diol 3beta-dehydrogenase: HSD3B7.
* Cholesterol => Cholest-5-ene-3beta,26-diol. Cholesterol + Oxygen + 2 H+ + 2 Reduced adrenal ferredoxin <=> Cholest-5-ene-3beta,26-diol + H2O + 2 Oxidized adrenal ferredoxin (R08505, EC 1.14.15.15). Catalysed by cholestanetriol 26-monooxygenase: CYP27A1.
* Cholest-5-ene-3beta,26-diol => 7alpha,27-Dihydroxycholesterol. Cholest-5-ene-3beta,26-diol + [Reduced NADPH---hemoprotein reductase] + Oxygen <=> 7alpha,27-Dihydroxycholesterol + [Oxidized NADPH---hemoprotein reductase] + H2O (R07372, EC 1.14.14.23, 1.14.14.29). Catalysed by cholesterol 7alpha-monooxygenase: CYP7A1; 25/26-hydroxycholesterol 7alpha-hydroxylase: CYP7B1.
* 7alpha,27-Dihydroxycholesterol => 7alpha,26-Dihydroxy-4-cholesten-3-one. 7alpha,27-Dihydroxycholesterol + NAD+ <=> 7alpha,26-Dihydroxy-4-cholesten-3-one + NADH + H+ (R08724, EC 1.1.1.181). Catalysed by cholest-5-ene-3beta,7alpha-diol 3beta-dehydrogenase: HSD3B7.
* 3beta-Hydroxy-5-cholestenoate => 3beta,7alpha-Dihydroxy-5-cholestenoate. 3beta-Hydroxy-5-cholestenoate + Oxygen + NADPH + H+ <=> 3beta,7alpha-Dihydroxy-5-cholestenoate + NADP+ + H2O (R08727, EC 1.14.14.29). Catalysed by 25/26-hydroxycholesterol 7alpha-hydroxylase: CYP7B1.
* 3beta,7alpha-Dihydroxy-5-cholestenoate => 7alpha-Hydroxy-3-oxo-4-cholestenoate. 3beta,7alpha-Dihydroxy-5-cholestenoate + NAD+ <=> 7alpha-Hydroxy-3-oxo-4-cholestenoate + NADH + H+ (R08728, EC 1.1.1.181). Catalysed by cholest-5-ene-3beta,7alpha-diol 3beta-dehydrogenase: HSD3B7.
* 3alpha,7alpha-Dihydroxy-5beta-cholestane => 3alpha,7alpha,12alpha-Trihydroxy-5beta-cholestane. 3alpha,7alpha-Dihydroxy-5beta-cholestane + [Reduced NADPH---hemoprotein reductase] + Oxygen <=> 3alpha,7alpha,12alpha-Trihydroxy-5beta-cholestane + [Oxidized NADPH---hemoprotein reductase] + H2O (R07204, EC 1.14.14.139). Catalysed by sterol 12-alpha-hydroxylase: CYP8B1.
* Glycine + Chenodeoxycholoyl-CoA => Glycochenodeoxycholate. Chenodeoxycholoyl-CoA + Glycine <=> Glycochenodeoxycholate + CoA (R08744, EC 2.3.1.65). Catalysed by bile acid-CoA:amino acid N-acyltransferase: BAAT, 121034758.
* Chenodeoxycholate => Chenodeoxycholoyl-CoA. Chenodeoxycholoyl-CoA + AMP + Diphosphate <=> Chenodeoxycholate + CoA + ATP (R08743, EC 6.2.1.7). Catalysed by solute carrier family 27 (fatty acid transporter), member 5: SLC27A5.
* Taurine + Chenodeoxycholoyl-CoA => Taurochenodeoxycholate. Chenodeoxycholoyl-CoA + Taurine <=> Taurochenodeoxycholate + CoA (R08745, EC 2.3.1.65). Catalysed by bile acid-CoA:amino acid N-acyltransferase: BAAT, 121034758.

Compounds on the reference map, across all species
Glycine; Cholesterol; Taurine; Cholic acid; 3alpha,7alpha,12alpha-Trihydroxy-5beta-cholestan-26-al; Choloyl-CoA; Glycocholate; Chenodeoxycholate; 7alpha-Hydroxycholesterol; 3alpha,7alpha-Dihydroxy-5beta-cholestanate; 3alpha,7alpha,12alpha-Trihydroxy-5beta-cholestanoate; Taurocholate; Chenodeoxycholoyl-CoA; 3alpha,7alpha,26-Trihydroxy-5beta-cholestane; 3alpha,7alpha-Dihydroxy-5beta-cholestan-26-al; 3alpha,7alpha,12alpha,26-Tetrahydroxy-5beta-cholestane; (24E)-3alpha,7alpha-Dihydroxy-5beta-cholest-24-enoyl-CoA; (24R,25R)-3alpha,7alpha,24-Trihydroxy-5beta-cholestanoyl-CoA; 3alpha,7alpha-Dihydroxy-5beta-24-oxocholestanoyl-CoA; 7alpha-Hydroxy-5beta-cholestan-3-one; 3alpha,7alpha-Dihydroxy-5beta-cholestane; 7alpha,12alpha-Dihydroxy-5beta-cholestan-3-one; 3alpha,7alpha,12alpha-Trihydroxy-5beta-cholestane; 7alpha-Hydroxycholest-4-en-3-one; (24E)-3alpha,7alpha,12alpha-Trihydroxy-5beta-cholest-24-enoyl-CoA; Taurochenodeoxycholate; Glycochenodeoxycholate; 3alpha,7alpha,12alpha-Trihydroxy-5beta-24-oxocholestanoyl-CoA; 5beta-Cyprinolsulfate; 7alpha,27-Dihydroxycholesterol; Cerebrosterol; (24S)-Cholest-5-ene-3beta,7alpha,24-triol; 25-Hydroxycholesterol; Cholest-5-ene-3beta,7alpha,25-triol; Cholest-5-ene-3beta,26-diol; (25R)-3alpha,7alpha,12alpha-Trihydroxy-5beta-cholestan-26-oyl-CoA; (24R,25R)-3alpha,7alpha,12alpha,24-Tetrahydroxy-5beta-cholestanoyl-CoA; 7alpha,24-Dihydroxy-4-cholesten-3-one; 7alpha,25-Dihydroxy-4-cholesten-3-one; 3beta-Hydroxy-5-cholestenoate; 3beta,7alpha-Dihydroxy-5-cholestenoate; 7alpha,26-Dihydroxy-4-cholesten-3-one; 7alpha-Hydroxy-3-oxo-4-cholestenoate; 4-Cholesten-7alpha,12alpha-diol-3-one; (25S)-3alpha,7alpha,12alpha-Trihydroxy-5beta-cholestan-26-oyl-CoA; (25R)-3alpha,7alpha-Dihydroxy-5beta-cholestanoyl-CoA; (25S)-3alpha,7alpha-Dihydroxy-5beta-cholestanoyl-CoA

The pathway described above: Primary bile acid biosynthesis - Herpailurus yagouaroundi (jaguarundi)
KEGG pathway pyu00120
Class: Metabolism > Lipid metabolism

Bile acids are steroid carboxylic acids derived from cholesterol in vertebrates. The primary bile acids, cholic acid and chenodeoxycholic acid, are synthesized in the liver and conjugated with taurine or glycine before secretion via bile into the intestine. The conversion from cholesterol to cholic and chenodeoxycholic acids involves four steps: 1) the initiation of synthesis by 7alpha-hydroxylation of sterol precursors, 2) further modifications to the ring structures, 3) side-chain oxidation and shortening (cleavage) by three carbons, and 4) conjugation of the bile acid with taurine or glycine.

Modules complete in this genome
* Conjugated bile acid biosynthesis, cholate => taurocholate/glycocholate (M00106)
* beta-Oxidation, peroxisome, tri/dihydroxycholestanoyl-CoA => choloyl/chenodeoxycholoyl-CoA (M00862)

Related pathways
* Steroid biosynthesis
